MapMan bin: Protein biosynthesis > organelle machinery > plastidial ribosome > large ribosomal subunit proteome > component psRPL4
Species: Trochodendron aralioides
Database: MapMan bin assignment (PLAZA 5.0)
Identifier: 17.7.2.1.4
Parent bin: Protein biosynthesis > organelle machinery > plastidial ribosome > large ribosomal subunit proteome

Genes assigned to this bin (2):
- TAR369G0221
- TAR369G0416
